One subsystem of 10089 (GEMsforTrophicLevels), a genome-scale metabolic model of Mus caroli: 1648 reactions (part 1 of 2).

reaction | equation | compartment | EC | gene rule | PMID
Transport of Myo-Inositol 1-Phosphate, Proton Symport | H+ [extracellular] + inositol-1-phosphate [extracellular] <-> H+ [cytosol] + inositol-1-phosphate [cytosol] | several | - | - | 8145081
Boundary reactions, extracellular, both ways: benzo[a]pyrene; naphthalene; aflatoxin B1; trichloroethene; bromobenzene; 7,12-dimethylbenz[a]anthracene; 4-(n-nitrosomethylamino)-1-(3-pyridyl)-1-butanone; 1-nitronaphthalene; 1,1-dichloroethylene; 1,2-dibromoethane; TAG-extraction; chylomicron; SMCFA-blood-pool; propanoate; butyrate; valeric acid; hexanoic acid; heptylic acid; octanoic acid; nonanoic acid; decanoic acid; undecylic acid; NEFA blood pool in; glucose; linoleate; linolenate; phytanic acid; histidine; isoleucine; leucine; lysine; methionine; phenylalanine; threonine; tryptophan; valine; H2O; O2; VLDL; HDL; LDL; chylomicron remnant; VLDL remnant; HDL remnant; LDL remnant; NEFA blood pool out; CO2; alanine; asparagine; glutamine; tyrosine; cysteine; arginine; glycine; proline; serine; aspartate; glutamate; Pi; NH3; sulfate; urate; Fe2+; Na+; HCO3-; H+; zinc; K+; Ca2+; choline; ethanolamine; glycerol; acetate; ornithine; sulfite; phospholipids extracellular pool; methylimidazoleacetic acid; 4-aminobutyrate; dopamine; noradrenaline; 5-hydroxy-L-tryptophan; adrenaline; Fe3+; D-aspartate; D-alanine; ethanol; 5-formyl-THF; PNP; lactose; H2S; 1-methylnicotinamide; thiamin-P; thiamin-PPP; heme; dihydroneopterin; biotin; biocytin; heparan sulfate proteoglycan; keratan sulfate I; keratan sulfate I, degradation product 1; keratan sulfate II (core 2-linked); keratan sulfate II (core 4-linked); chondroitin sulfate A (GalNAc4S-GlcA) proteoglycan; chondroitin sulfate B - dermatan sulfate (IdoA2S-GalNAc4S) proteoglycan; chondroitin sulfate C (GalNAc6S-GlcA) proteoglycan; chondroitin sulfate D (GlcNAc6S-GlcA2S) proteoglycan; chondroitin sulfate E (GalNAc4,6diS-GlcA) proteoglycan; hyaluronate; hyaluronan biosynthesis, precursor 1; de-Fuc form of PA6; PA6; n2m2nmasn; sialyl-Tn antigen; disialyl-T antigen; estradiol-17beta 3-glucuronide; LPL; sarcosine; acetoacetate; pyruvate; (R)-3-hydroxybutanoate; L-lactate; D-lactate; mannose; xylitol; fructose; galactose; ADP-ribose; nicotinate; riboflavin; pyridoxine; pantothenate; folate; retinol; iodide; nitrite; chloride; alpha-tocopherol; alpha-tocotrienol; gamma-tocopherol; gamma-tocotrienol; ITP; dITP; hemoglobin; ascorbate; thiamin; hydrogen-cyanide; homoserine; lepidimoide; leukotriene F4; malonate.
Boundary reactions, extracellular, both ways: oxalate; chitin-component; lipoic acid; glucosamine; selenate; 2-acetyl-1-alkyl-sn-glycero-3-phosphocholine; 1-organyl-2-lyso-sn-glycero-3-phosphocholine; citrulline; apoC-lys; D-xylose; glycophosphatidylinositol-(GPI)-anchored-protein-precursor; 10-formyl-THF; 10-formyl-THF-glu(5); 10-formyl-THF-glu(6); 10-formyl-THF-glu(7); fatty acid pool; 13-cis-retinoyl-glucuronide; 24R,25-dihyoxyvitamin D2; (24R)-24,25-dihydroxycalciol; 4-nitrocatechol; 25-hydroxyvitamin D2; calcidiol; 2-hydroxybutyrate; 2-methylcitrate; 3,4-dihydroxyphenylethyleneglycol; L-dopa; cGMP; L-3-amino-isobutanoate; D-3-amino-isobutanoate; 4-hydroxy-debrisoquine; 4-hydroxyphenylacetate; isocaproic-aldehyde; 4-hydroxy-tolbutamide; 4-nitrophenyl-sulfate; 4-pyridoxate; 5-alpha-dihydrotestosterone; 5alpha-dihydrotestosterone-glucuronide; 5alpha-dihydrotestosterone-sulfate; pentaglutamyl-folate(DHF); 5-hydroxy-omeprazole; 5-methyl-THF; pentaglutamyl-folate(THF); hexaglutamyl-folate(DHF); 6beta-hydroxytestosterone; hexaglutamyl-folate(THF); heptaglutamyl-folate(DHF); heptaglutamyl-folate(THF); L-arabitol; acetaldehyde; acetone; type III A glycolipid; type IIIAb; N-acetylglucosamine; acetylcholine; sialyl(1,3)-sialyl(2,6)-galactosylgloboside; sialyl(2,3)-sialyl(2,6)-galactosylgloboside; 3,8-LD1; disialylgalactosylgloboside; VI3NeuAc-nLc6Cer; adenine; adenosine; ADP; ADP-ribose-2-phosphate; etiocholan-3alpha-ol-17-one 3-glucuronide; 1-alkyl-2-lysoglycerol-3-phosphocholine; AKG; beta-alanine; aldosterone; AMP; androsterone; androsterone-glucuronide; antipyrine; alpha-pinene-oxide; (+)-alpha-pinene; 20alpha-hydroxy-4-pregnen-3-one; aquacob(III)alamin; L-arabinose; bilirubin-bisglucuronoside; bilirubin-monoglucuronoside; bilirubin; cAMP; beta-carotene; (-)-trans-carveol; calcitroic acid; cys-gly; cholate; glycocholate; taurocholate; glycochenodeoxycholate; taurochenodeoxycholate; cholesterol; citrate; CMP; CO; coumarin; creatine; cytosine; L-carnitine; cortisol; corticosterone; cytidine; deoxycytidine; deoxyadenosine; 5-deoxyadenosine; debrisoquin; deoxyguanosine; dehydroascorbic acid; dehydroepiandrosterone sulfate; dihydrofolate; digalactosylceramidesulfate; deoxyinosine; edaravone; 2,6-dimethylheptanoyl-carnitine; dopamine-3-O-sulfate; deoxyribose; deoxyuridine; aflatoxin B1-exo-8,9-epoxide; ebastine; hydroxylated-ebastine; estradiol-17beta; 16-glucuronide-estriol; estrone-glucuronide; estrone 3-sulfate; formate; III3Fuc-nLc6Cer; glycolipid; fucacgalfucgalacglcgalgluside heparan sulfate; IV3NeuAc,III3Fuc-nLc4Cer; IV3Neu5Ac,III4Fuc-Lc4Cer; fucfuc132galacglcgal14acglcgalgluside heparan sulfate; fucfucfucgalacglc13galacglcgal14acglcgalgluside heparan sulfate; fucfucfucgalacglcgal14acglcgalgluside heparan sulfate; lacto-N-fucopentaosyl-III-ceramide; fucgalfucgalacglcgalgluside heparan sulfate; fucosyl-galactosylgloboside; 6-deoxy-L-galactose; gal-glcnac-gal-globoside; galfuc12gal14acglcgalgluside heparan sulfate; galfucgalacglcgal14acglcgalgluside heparan sulfate; galgalfucfucgalacglcgalacglcgal14acglcgalgluside heparan sulfate; galgalgalthcrm heparan sulfate; globoside; GD1beta; (5-L-glutamyl)-L-amino acid; GD1c; GDP; betaine; glycerate; GMP; GP1c.
Boundary reactions, extracellular, both ways: GP1calpha; GQ1b; GQ1balpha; guanosine; GT1a; GSSG; GSH; GTP; guanine; H2O2; 4-hydroxy-17beta-estradiol; umbelliferone; 6-hydroxypaclitaxel; hypoxanthine; IDP; IMP; inositol; inosine; cystine; leukotriene A4; leukotriene B4; leukotriene C4; LTD4; leukotriene E4; limonene; maltose; maltotriose; methanol; L-metanephrine; 3-mercaptolactate-cysteine-disulfide; methylglyoxal; NAD+; NADP+; nicotinamide; nifedipine; hydroxy-nifedipine; NO; norepinephrine sulfate; O2-; 9-O-acetylated-GD3; 9-O-acetylated-GT3; hydroxide; omeprazole; (1R,2S)-naphthalene 1,2-oxide; [protein]-L-lysine; perillyl alcohol; phenylacetylglutamine; phylloquinone; progesterone; D-proline; prostaglandin D2; prostaglandin E1; prostaglandin E2; prostaglandin F2alpha; pyridoxamine; pyridoxal; ribitol; retinoate; retinoyl-glucuronide; ribose; D-serine; (S)-3-sulfolactate; sphingosylphosphorylcholine; sphinganine-1-phosphate; sphingosine-1-phosphate; serotonin; starch structure 1; starch structure 2; succinate; sucrose; D-tagatose; taurine; paclitaxel; thiocyanate; THF; thymine; thymidine; thyroxine; tolbutamide; trehalose; triiodothyronine; 3,5,3-triiodothyronine-4-sulfate; testosterone; testosterone glucuronide; testosterone sulfate; thiosulfate; thromboxane A2; tyramine-O-sulfate; UDP; UMP; uracil; urea; uridine; UTP; vitamin D2; vitamin D3; 12-hydroxydodecanoic acid; 14-hydroxytetradecanoic acid; 16-hydroxyhexadecanoic acid; 19-hydroxytestosterone; galactosylglycerol; maltodecaose; phenylacetylglycine; XTP; itaconate; estriol; etiocholanolone; D-ornithine; D-arginine; ADP-glucose; ADP-mannose; D-ribulose; creatinine; glucose-1,6-bisphosphate; hyodeoxycholate; glycodeoxycholate; L-iduronic acid; 4-nitrophenyl-phosphate; 5-L-gamma-glutamyl; agmatine; D-glucitol; G00022; G00032; G00086; N-acetyl-D-mannosamine; orotate; pyridoxal-phosphate; spermine dialdehyde; xanthurenate; homovanillate; G00040; G00079; G00082; G00083; V3(NeuAc)2-Gb5Cer; n5m2masn; coproporphyrin I; coproporphyrin III; gpi_sig; dgpi_prot heparan sulfate; dem2emgacpail_prot heparan sulfate; glcnac-alpha-1,4-core 2; 3-deoxy-D-glycero-D-galacto-2-nonulosonic acid; eumelanin; core 5; core 7; core 8; mem2emgacpail_prot heparan sulfate; 4-hydroxyretinoic acid; m3gacpail_prot heparan sulfate.
Boundary reactions, extracellular, both ways: spermine; dolichol; glycogen; albumin; 1-Acyl Phosphoglycerol; Fatty Acid 9-Cis-Retinol; adrenic acid; eicosanoate; arachidonate; ATP; Beta-Tocopherol; DPA; ceramide-1P pool; DHA; 1,2-diacylglycerol-LD-TAG pool; (4Z,7Z,10Z,13Z,16Z)-DPA; dihomo-gamma-linolenate; omega-3-arachidonic acid; elaidate; Ley Glycolipid; Leb Glycolipid; (S)-Glycerate; glycogenin G4G7; Glycogen, Structure 4 (Glycogenin-1,6-{2[1,4-Glc], [1,4-Glc]}); Glycogen, Structure 5 (Glycogenin-2[1,4-Glc]); palmitate; palmitolate; cerotic acid; histamine; margaric acid; lignocerate; (6Z,9Z)-octadecadienoic acid; gamma-linolenate; 2-lysolecithin pool; 1-acylglycerol-3P pool; nervonic acid; stearate; oleate; PC-LD pool; PE-LD pool; PG-CL pool; Phytanate; PS-LD pool; pentadecylic acid; retinyl-ester; 9-cis-retinol; 11-cis-retinol; stearidonic acid; TAG-VLDL pool; (6Z,9Z,12Z,15Z,18Z,21Z)-THA; (9Z,12Z,15Z,18Z,21Z)-TPA; (6Z,9Z,12Z,15Z,18Z)-TPA; (9Z,12Z,15Z,18Z)-TTA; EPA; myristic acid; cis-vaccenic acid; Cholesterol Ester; cholesterol-ester pool; cholest-5-ene-3beta,7alpha,24(S)-triol; cholest-5-ene-3beta,7alpha,25-triol; cholest-5-ene-3beta,7alpha,27-triol; 4-aminobutanal; 6-[(1S,2R)-1,2-dihydroxy-3-triphosphooxypropyl]-7,8-dihydropterin; CTP; dGMP; dGTP; glycerone; DHAP; dTMP; dTTP; FAD; formaldehyde; glucose-1-phosphate; isomaltose; 3-keto-beta-D-galactose; lactose-6-phosphate; 3-ketolactose; gamma-glutamyl-beta-cyanoalanine; uroporphyrinogen I; coproporphyrinogen I; gamma-glutamyl-3-aminopropiononitrile; GM2; GM1; PRPP; UDP-glucose; prostaglandin H2; prostaglandin I2; CDP; dTDP; L-3-cyanoalanine; antichymotrypsin; antitrypsin; apoA1; fibrinogen; haptoglobin; plasminogen; prothrombin; [apotransferin]; chitobiose; Chenodeoxycholate; taurolithocholate; glycolithocholate; tauroursodeoxycholate; glycoursodeoxycholate; sulfochenodeoxycholate; Gm4-Pool; glutathionyl-leukotriene C4; S-glutathionyl-2-4-dinitrobenzene; S-glutathionyl-ethacrynic acid; lithocholate; ursodeoxycholate; sulfoglycolithocholate; sulfotaurolithocholate; reverse triiodthyronine; prostaglandin A1; prostaglandin A2; prostaglandin B1; prostaglandin B2; prostaglandin C1; prostaglandin C2; prostaglandin D1; prostaglandin D3; prostaglandin E3; prostaglandin F1alpha; prostaglandin F2beta; prostaglandin G2; malonyl-CoA; eicosanoyl-CoA; CoA; 3-oxodocosanoyl-CoA; spermine monoaldehyde; spermidine monoaldehyde 2; spermidine dialdehyde; hypothiocyanite; spermidine monoaldehyde 1; maltopentaose; beta-casomorphin; beta-casomorphin (1-6); neocasomorphin; neocasomorphin (1-5); apelin-13; apelin-(1-12); maltoheptaose; maltononaose; Cyanosulfurous Acid Anion; Cyanate; 2,3-cyclic-UMP; 3-UMP; kinetensin; kinetensin 1-7.
Boundary reactions, extracellular, both ways: kinetensin 1-8; neuromedin N; neuromedin N(1-4); kinetensin 1-3; kinetensin 4-8; N-acetyl-seryl-aspartyl-lysyl-proline; N-acetyl-seryl-aspartate; lysyl-proline; hypochlorite; nitryl-chloride; gamma-CEHC-glucuronide; gamma-carboxyethyl-hydroxychroman; UDP-galactose; ceramide pool; D-galactosyl-N-acylsphingosine; alloxan; CDP-ethanolamine; 1,2-Diacyl-Sn-Glycerol (Didodecanoyl, N-C12:0); alpha-CEHC-glucuronide; 3-carboxy-alpha-chromanol; hepoxilin A3; 3-Hydroxy Butyryl Carnitine; 3-Hydroxydodecanoylcarnitine; 3-Hydroxydecanoylcarnitine; 3-Hydroxyhexadecenoylcarnitine; 3-Hydroxyhexadecanoylcarnitine; 3-Hydroxy-Isovaleryl Carnitine; 3-Hydroxyoctadecadienoylcarnitine; 3-Hydroxyoctadecanoyl Carnitine; 3-Hydroxy-Octadecenoyl Carnitine; 3-Hydroxy-Tetradecanoyl Carnitine; 3-Hydroxy Tetradecenoyl-7-Carnitine; 3-Hydroxy Trans7,10-Hexadecadienoyl Carnitine; 3-Hydroxy Trans5,8Tetradecadienoyl Carnitine; Decenoyl Carnitine; Decanoyl Carnitine; Sebacoyl Carnitine; Dodecanedioyl Carnitine; Hexadecanedioic Acid Mono-L-Carnitine Ester; Malonyl Carnitine; O-butanoylcarnitine; Succinyl Carnitine; Tiglyl Carnitine; Glutaryl Carnitine; Hexanoyl Carnitine; Adipoyl Carnitine; Octenoyl Carnitine; L-octanoylcarnitine; Suberyl Carnitine; Dodecenoyl Carnitine; Lauroyl Carnitine; Decadienoyl Carnitine; cis-erucic acid; behenic acid; Docosanedioicacid; Isovaleryl Carnitine; Tetradecadienoyl Carnitine; Tetradecenoyl Carnitine; trans-4-hydroxy-L-proline; cobamide-coenzyme; D-alanyl-D-alanine; Beta-Glucans; carnosine; 3alpha,12alpha-dihydroxy-5beta-cholanate; Beta Glucan-Glycocholate Complex; Beta Glucan-Taurocholic Acid Complex; Beta Glucan-Taurodeoxycholic Acid Complex; Glycyl-Glycine; Glycylsarcosine; Gums; Guar Gum-Deoxyxholic Acid Complex; Guar Gum-Glycocholate Complex; Guar Gum-Taurocholic Acid Complex; Leucyl-Glycine; Leucylleucine; Pectin; Pectin-Deoxycholic Acid Complex; Pectin-Glycocholate Complex; Pectin-Taurocholic Acid Complex; Psyllium; Psillium-Glycocholic Acid Complex; Psyllium-Taurocholic Acid Complex; Psyllium-Taurodeoxycholic Acid Complex; S-Sulfo-L-Cysteine; taurodeoxycholate; cysteamine; dephospho-CoA; FMN; hypotaurine; phosphopantetheine; pantetheine; ubiquinone; ubiquinol; 4-hydroxyphenylpyruvate; 3-methyl-2-oxobutyrate; 2-oxo-3-methylvalerate; 4-methyl-2-oxopentanoate; 5-methylthioadenosine; 5-oxoproline; SAH; AICAR; anthranilate; N-carbamoyl-L-aspartate; 2-phospho-D-glycerate; 5-hydroxyindoleacetate; 3-ureidopropionate; phosphocholine; L-cystathionine; dCMP; dimethylglycine; ethanolamine-phosphate; sn-glycerol-3-PC; glyceraldehyde; guanidinoacetate; homocysteine; isocitrate; 4-hydroxy-2-quinolinecarboxylic acid; L-2-aminoadipate; kynurenine; PEP; quinolinate; xanthosine-5-phosphate; xanthosine; 3-phospho-D-glycerate; 3-hydroxyanthranilate; UDP-glucuronate; 3-hydroxy-L-kynurenine; nicotinate ribonucleotide; orotidine-5-phosphate; sn-glycerol-3-phosphate; argininosuccinate; O-acetylcarnitine; O-propanoylcarnitine; (6Z,9Z)-octadecadienoylcarnitine; octadecenoylcarnitine(5); stearoylcarnitine; L-palmitoylcarnitine; palmitoleoyl-carnitine; 3-Methyl-Thio-Propionate; 8,9-EET; 12(S)-HPETE; 15(S)-HPETE; 15-Keto-Prostaglandin F2A; 21-hydroxypregnenolone; 2-oxoadipate; 4-hydroxyphenyllactate; 3-hydroxyisobutyrate; hydracrylate; 3-(3-Hydroxy-Phenyl)Propionate Hydroxy Derivative Glucuronide; 3-Methylhistidine.
Boundary reactions, extracellular, both ways: 3-ureidoisobutyrate; 4-acetamidobutanoate; gamma-butyrobetaine; dihydrothymine; 5,6-Dihydrouracil; 5(S)-HPETE; provitamin D3; Acetyl-Glycine; Acetyl-L-Lysine; N-acetylornithine; Acetyl-Threonine; Adipic Acid; 2-Hydroxyadipic Acid; SAM; 19-Hydroxyandrost-4-Ene-3,17-Dione; O-Arachidonoyl Ethanolamine; biliverdin; (S)-2-aminobutanoate; N-acetylmethionine; 13(S)-HPODE; 5(S)-HETE; prostaglandin J2; lipoxin A4; lipoxin B4; anandamide; 5,6-EET; 11,12-EET; 14,15-EET; 9(10)-EpOME; 12(13)-EpOME; 6-oxo-prostaglandin F1alpha; 5beta-cholestane-3alpha,7alpha,12alpha,24s,25-pentol; 8-Dehydrocholesterol; N-acetyl-L-alanine; N-acetyl-L-asparagine; beta-hydroxy-beta-methylbutyrate; 3-O-methyldopa; 6-trans-LTB4; 15(S)-HETrE; 15-deoxy-PGD2; androsterone sulfate; 5,12,20-TriHETE; 15(S)-HEPE; leukotriene B5; 14,15-DiHETE; cortisone; C12:0-Ethanolamide, Didecanoyl Ethanolamide; Dihomo-Gamma-Linolenoyl Ethanolamide; Docosahexaenoyl Ethanolamide; Docosatetraenoyl Ethanolamide (22:4, Delta 7, 10, 13, 16); Dodecanedioic Acid; (9E)-octadecenoylcarnitine; N-formimino-L-glutamate; methylmalonate; Heptadecanoyl Thanolamide (C17:0); Hexadecenoyl Ethanolamide, C16:1-Ethanolamide (Delta 9); Hexadecanediocacid; homogentisate; homocarnosine; Homocitrulline; hexanoyl-CoA; 20-COOH-LTB4; 20-OH-LTB4; Linoleoyl Ethanolamide; linoleic-carnitine; L-pipecolate; 1-Arachidonoyl Glycerol; 1-Linoleoylglycerol; 1-Oleoylglycerol; 1-Palmitoylglycerol; 1-Stearoylglycerol; (R)-mevalonate; inositol-1-phosphate; N-acetyl-L-aspartate; N-(omega)-hydroxyarginine; Oleoyl Ethanolamide; 1-Arachidonoylglycerophosphoinositol; 1-Palmitoylglycerophosphoinositol; 1-Stearoylglycerophosphoinositol; 2-Linoleoylglycerophosphocholine; 2-Oleoylglycerophosphocholine; 2-Palmitoylglycerophosphocholine; 2-Stearoylglycerophosphocholine; 1-Arachidonoyl-Glycero-3-Phosphocholine; 1-Docosahexaenoylglycerophosphocholine; 1-Eicosadienoylglycerophosphocholine (Delta 11,14); 1-Eicosatrienoylglycerophosphocholine (Delta 11, 14, 17); 1-Heptadecanoylglycerophosphocholine; 1-Linoleoylglycerophosphocholine (Delta 9,12); 1-Myristoylglycerophosphocholine; 1-Pentadecanoylglycerophosphocholine, Sn1-Lpc (15:0); 1-Octadeca-Trienoylglycerophosphocholine, Sn1-Lpc (18:3, Delta 9, 12, 15); 1-Octadeca-Trienoylglycerophosphocholine, Sn1-Lpc (18:3, Delta 6, 9, 12); 1-Nonadecanoylglycerophosphocholine, Sn1-Lpc (19:0); 1-Eicosenoylglycerophosphocholine (Delta 11) ,Sn1-Lpc (20:1); 1-Dihomo-Linolenoylglycerophosphocholine (20:3, Delta 8, 11, 14), Lysopc A C20:3; 1-Eicosatetraenoylglycerophosphocholine (Delta 8, 11, 14, 17), Sn1-Lpc (20:4); 1-Eicosapentenoylglycerophosphocholine (Delta 5, 8, 11, 14, 17), Sn1-Lpc (20:5); 1-Docosatetraenoylglycerophosphocholine (Delta 7, 10, 13, 16), Sn1-Lpc (22:4); 1-Docosapentenoylglycerophosphocholine (Delta 7, 10, 13, 16, 19), Sn1-Lpc (22:5)-W3; 1-Docosapentenoylglycerophosphocholine (Delta 4, 7, 10, 13, 16), Sn1-Lpc (22:5)-W6; 1-Docosahexenoylglycerophosphocholine (Delta 4, 7, 10, 13, 16, 19), Sn1-Lpc (22:6); 1-Lignocericylglycerophosphocholine (24:0), Lysopc A C24; Lysopc A C26:1 (Delta 5); Lysopc A C28:0; Lysopc A C28:1 (Delta 5); 1-Oleoylglycerophosphocholine (Delta 9); 1-Palmitoylglycerophosphocholine; 1-Palmitoleoylglycerophosphocholine (Delta 9); 1-Stearoylglycerophosphocholine; L-hydroxylysine; 1-Didecanoylglycerophosphoethanolamine (C12:0 Pe); 1-Tridecanoylglycerophosphoethanolamine (C13:0 Pe); 1-Myristoylglycerophosphoethanolamine (C14:0 Pe); 1-Pentadecanoylglycerophosphoethanolamine (C15:0 Pe); 1-Hexadecenoylglycerophosphoethanolamine (C16:1 Pe, Delta 9); 1-Heptadecanoylglycerophosphoethanolamine (C17:0 Pe); 1-Eicosatrienoylglycerophosphoethanolamine (Delta 11, 14, 17), Lpe (20:3); 1-Docosatetraenoyglycerophosphoethanolamine (22:4, Delta 7, 10, 13, 16); 1-Docosahexenoylglyceroethanolamine (Delta 4, 7, 10, 13, 16, 19), Lpe (22:6); 2-Linoleoylglycerophosphoethanolamine; 1-Arachidonoyl-Sn-Glycero-3-Phosphoethanolamine; 1-Dihomo-Linolenoylglycerophosphoethanolamine (20:3, Delta 8, 11, 14); 1-Linoleoylglycerophosphoethanolamine (Delta 9,12); Pentadecanoyl Thanolamide (C15:0); 1-Oleoylglycerophosphoethanolamine (Delta 9); 1-Palmitoylglycerophosphoethanolamine; 1-Stearoylglycerophosphoethanolamine; Palmitoylethanolamide; saccharopine; Sebacicacid; Sm (D18:0/24:1), Sphingomyelin; Sm (D18:1/14:0), Sphingomyelin; Sm (D18:1/15:0), Sphingomyelin; Sm (D18:1/16:0), Sphingomyelin; Sm (D18:1/16:1), Sphingomyelin; Sm (D18:1/17:0), Sphingomyelin; Sm (D18:1/18:0), Sphingomyelin; Sm (D18:1/18:1), Sphingomyelin; Sm (D18:1/20:0), Sphingomyelin; Sm (D18:1/20:1), Sphingomyelin; Sm (D18:1/21:0), Sphingomyelin; Sm (D18:1/22:0), Sphingomyelin; Sm (D18:1/22:1), Sphingomyelin; Sm (D18:1/23:0), Sphingomyelin; Sm (D18:0/24:0), Sphingomyelin; Sm (D18:0/25:0), Sphingomyelin; Stearoyl Ethanolamide; Suberic Acid; Cia-5,8, Tetradecadienoic Acid.
Boundary reactions, extracellular, both ways: C14:0-Ethanolamide, Tetradecanoyl Ethanolamide; threonate; N6,N6,N6-trimethyl-L-lysine; Tridecanoyl Thanolamide (C13:0); tetradecenoylcarnitine(5); thromboxane B2; urocanate; 10-HETE; 1-Vaccenoyl-Cholesterol, Cholesterol-Ester (18:1, Delta 11); 1-Linoleoyl-Cholesterol, Cholesterol-Ester (18:2, Delta 9, 12); 1-Gamma-Linolenoyl-Cholesterol, Cholesterol-Ester (18:3, Delta 6, 9, 12); Cholesteryl Arachidonate, Cholesterol-Ester (20:4, Delta 5,8,11,14); 1-Timnodnoyl-Cholesterol, Cholesterol-Ester (20:5, Delta 5,8,11,14,17); Cholesteryl Docosahexanoate, Cholesterol-Ester (22:6, Delta 4,7,10,13,16,19); Acetyl Isoleucine (Chemspider Id: 9964364); N-Acetylleucine; Acetylhomoserine; Phenylacetylglycine_phacgly; 3-(3-Hydroxy-Phenyl)Propionate; 3-methoxytyramine; 5-aminolevulinate; D-Arabitol; N-acetyl-L-glutamate; allantoin; cis-gondoic acid; (8Z,11Z,14Z)-Eicosatrienoic Acid; lauric acid; Glycerol 2-Phosphate; glycolate; L-cysteate; OAA; phenylacetate; Phenyllactate; 3-phosphoserine; (9E)-tetradecenoic acid; 3-Hydroxycinnamic Acid; 3-Hydroxyphenylpropionic Acid (3-Hppa); hippurate; benzoate; P-Cresol; P-Cresol Sulfate; Indoxyl Sulfate; normetanephrine; 16alpha-hydroxyestrone; retinal; maltotetraose; L-Prolinylglycine; dihydrobiopterin; tetrahydrobiopterin; Alanyl-Arginyl-Cysteine; Alanyl-Arginyl-Glycine; Alanyl-Asparaginyl-Leucine; Alanyl-Glycyl-Lysine; Alanyl-Histidyl-Alanine; Alanyl-Lysine-Threonine; Arginyl-Alanyl-Alanine; Arginyl-Alanine-Phenylalanine; Arginyl-Alanyl-Threonine; Arginyl-Arginine; Arginyl-Arginyl-Lysine; Arginyl-Arginyl-Metheonine; Arginyl-Cystinyl-Glycine; Arginyl-Cystinyl-Serine; Arginyl-Glutamyl-Glutamate; Arginyl-Glutamyl-Proline; Arginyl-Glycyl-Glycine; Arginyl-Histidyl-Threonine; Arginyl-Leucyl-Phenylalanine; Arginyl-Lysyl-Aspartate; Arginyl-Phenylalanine-Arginine; Arginyl-Prolyl-Methionine; Arginyl-Prolyl-Threonine; Arginyl-Seryl-Serine; Argtyrval; Arginyl-Valyl-Cysteine; Arginyl-Valyl-Tryptophan; Asparaginyl-Asparaginyl-Arginine; Asparaginyl-Cysteinyl-Cysteine; Asparaginyl-Methionyl-Proline; Asparaginyl-Phenylalanyl-Aspartate; Asparaginyl-Phenylalanyl-Cysteine; Asparaginyl-Tyrosyl-Glycine; Asparaginyl-Tyrosyl-Phenylalanine; Asparaginyl-Tyrosyl-Threonine; Asparaginyl-Alanyl-Arginine; Aspartyl-Asparaginyl-Glutamate; Aspartyl-Glutamate; Aspartyl-Glutamyl-Proline; Aspartyl-Glutamyl-Tryptophan; Aspartyl-Histidyl-Cysteine; Aspartyl-Histidyl-Proline; Aspartyl-Lysyl-Glutamate; Aspartyl-Lysyl-Histidine; Aspartyl-Methionyl-Aspartate; Aspartyl-Prolyl-Lysine; Aspartyl-Valyl-Asparagine; Cystyl-Asparaginyl-Methionine; Cystyl-Aspartyl-Phenylalanine; Cystyl-Cysteine; Cystyl-Glutaminyl-Methionine; Cystyl-Glutamyl-Histidine; Cystyl-Glutamyl-Tryptophan; Cystyl-Leucyl-Threonine; Cystyl-Seryl-Methionine; Cystyl-Tyrosyl-Asparagine; Glutaminyl-Asparaginyl-Glutamine; Glutaminyl-Histidyl-Histidine; Glutaminyl-Histidyl-Lysine; Glutaminyl-Lysyl-Lysine; Glutaminyl-Lysyl-Tryptophan; Glutaminyl-Prolyl-Glutamate; Glutaminyl-Tryptophanyl-Glutamate; Glutaminyl-Tyrosyl-Leucine; Glutaminyl-Arginyl-Leucine; Glutaminyl-Asparaginyl-Leucine; Glutamyl-Glutamate; Glutamyl-Isoleucyl-Lysine; Glutamyl-Leucine; Glutamyl-Methionine; Glutamyl-Methioninyl-Histidine; Glutamyl-Threonine; Glutamyl-Threonyl-Lysine; Glutamyl-Tryptophanyl-Alanine; Glycyl-Histidyl-Asparagine; Glycyl-Histidyl-Lysine; Glycyl-Lysyl-Cysteine; Glycyl-Lysyl-Phenylalanine; Glycyl-Tyrosyl-Lysine; Glycyl-Valyl-Histidine; Histidyl-Arginyl-Cysteine; Histidyl-Arginyl-Serine; Histidyl-Aspartate; Histidyl-Cystyl-Cysteine; Histidyl-Glutaminyl-Alanine; Histidyl-Glutamate; Histidyl-Glutamyl-Glutamine; Histidyl-Lysyl-Lysine; Histidyl-Histidyl-Lysine; Histidyl-Lysyl-Alanine; Histidyl-Lysyl-Glutamate; Histidyl-Lysyl-Isoleucine; Histidyl-Lysyl-Threonine; Histidyl-Lysyl-Valine; Histidyl-Methionine; Histidyl-Methionyl-Glutamine; Histidyl-Phenylalanyl-Arginine; Histidyl-Prolyl-Lysine; Histidyl-Tryptophanyl-Histidine; Isoleucyl-Arginyl-Isoleucine; Isoleucyl-Asparaginyl-Histidine.

Subsystem: Exchange/demand reactions